AMP biosynthesis via de novo pathway in Micromonospora parathelypteridis

Class: Purine metabolism. Proteins placed by automatic annotation (unreviewed entries).

Sub-pathway: AMP from IMP
Step 1 of 2: adenylosuccinate synthase (EC 6.3.4.4). Genes: purA (HNR20_002967, A0A840VN87), purA (HNR20_002953, A0A840VZP8)
  IMP + L-aspartate + GTP = N(6)-(1,2-dicarboxyethyl)-AMP + GDP + phosphate + 2 H(+) [RHEA:15753]
Step 2 of 2: adenylosuccinate lyase (EC 4.3.2.2). Genes: HNR20_002976 (A0A840W5T3)
  N(6)-(1,2-dicarboxyethyl)-AMP = fumarate + AMP [RHEA:16853]
  (2S)-2-[5-amino-1-(5-phospho-beta-D-ribosyl)imidazole-4-carboxamido]succinate = 5-amino-1-(5-phospho-beta-D-ribosyl)imidazole-4-carboxamide + fumarate [RHEA:23920]
